XMP biosynthesis via de novo pathway in Streptomyces silvensis

Class: Purine metabolism. Proteins placed by automatic annotation (unreviewed entries).

Sub-pathway: XMP from IMP
Step 1 of 1: IMP dehydrogenase (EC 1.1.1.205). Genes: guaB (AT728_09970, A0A0W7X4U0)
  IMP + NAD(+) + H2O = XMP + NADH + H(+) [RHEA:11708]
